Organism: Microbacterium paludicola. Proteins placed by automatic annotation (unreviewed entries).

Sub-pathway: UDP from UMP (UMPK route)
Step 1 of 1: UMP kinase (EC 2.7.4.22). Genes: pyrH (E4U02_00490, A0A4Y9FYX4)
  UMP + ATP = UDP + ADP [RHEA:24400]

Sub-pathway: CTP from UDP
Step 2 of 2: CTP synthase (glutamine hydrolyzing) (EC 6.3.4.2). Genes: pyrG (E4U02_13135, A0A4Y9FQT5)
  UTP + L-glutamine + ATP + H2O = CTP + L-glutamate + ADP + phosphate + 2 H(+) [RHEA:26426]
  L-glutamine + H2O = L-glutamate + NH4(+) [RHEA:15889]
  UTP + NH4(+) + ATP = CTP + ADP + phosphate + 2 H(+) [RHEA:16597]

Pathway: CTP biosynthesis via de novo pathway (pyrimidine metabolism) in Microbacterium paludicola.
